# Protein biosynthesis > ribosome biogenesis > rRNA biosynthesis > rRNA transcription

Organism: Gossypium hirsutum
Source: MapMan bin assignment (PLAZA 5.0)

Protein biosynthesis > ribosome biogenesis > rRNA biosynthesis > rRNA transcription > rDNA chromatin transcription factor (NCL) (5):
- Gohir.A13G060000
- Gohir.D01G014000
- Gohir.D12G137566
- Gohir.A01G012800
- Gohir.D13G061900

Protein biosynthesis > ribosome biogenesis > rRNA biosynthesis > rRNA transcription > rDNA transcriptional regulator (NOF1) (2):
Gohir.D05G003900, Gohir.A05G003500

Protein biosynthesis > ribosome biogenesis > rRNA biosynthesis > rRNA transcription > rDNA transcriptional regulator (MAS2) (2):
Gohir.A12G004500 Gohir.D12G004200

Identifier: 17.1.1.1
Parent bin: Protein biosynthesis > ribosome biogenesis > rRNA biosynthesis
Child terms with annotated genes: Protein biosynthesis > ribosome biogenesis > rRNA biosynthesis > rRNA transcription > rDNA chromatin transcription factor (NCL) (5); Protein biosynthesis > ribosome biogenesis > rRNA biosynthesis > rRNA transcription > rDNA transcriptional regulator (NOF1) (2); Protein biosynthesis > ribosome biogenesis > rRNA biosynthesis > rRNA transcription > rDNA transcriptional regulator (MAS2) (2)
